Spermidine biosynthesis in Corynebacterium crudilactis

Class: Amine and polyamine biosynthesis. Proteins placed by automatic annotation (unreviewed entries).

Sub-pathway: spermidine from putrescine
Step 1 of 1: spermidine synthase (EC 2.5.1.16). Genes: speE (ccrud_12170, A0A172QVY8)
  S-adenosyl 3-(methylsulfanyl)propylamine + putrescine = S-methyl-5'-thioadenosine + spermidine + H(+) [RHEA:12721]
